Organism: Dermabacter vaginalis AD1-86, genome GCF_001678905.1 (Actinomycetota); 8 of 12 orthologous groups of one pathway present.

- ribA, GTP cyclohydrolase II (COG0807; EC 3.5.4.25): DAD186_RS10630 (WP_082991123.1, 207 aa)
- ArfB, 2-amino-5-formylamino-6-ribosylaminopyrimidin-4-one 5'-monophosphate deformylase (COG1402; EC 3.5.1.102): DAD186_RS03925 (WP_065247585.1, 280 aa)
- RibD1, Diaminohydroxyphosphoribosylaminopyrimidine deaminase (COG0117; EC 3.5.4.26): DAD186_RS06835 (WP_082991233.1, 374 aa)
- RibD2, 5-amino-6-(5-phosphoribosylamino)uracil reductase (COG1985; EC 1.1.1.193): DAD186_RS04515 (WP_065247683.1, 261 aa), DAD186_RS06835 (WP_082991233.1, 374 aa)
- RibB, 3,4-dihydroxy-2-butanone 4-phosphate synthase (COG0108; EC 4.1.99.12): DAD186_RS10635 (WP_082738705.1, 211 aa)
- RibE, 6,7-dimethyl-8-ribityllumazine synthase (COG0054; EC 2.5.1.78): DAD186_RS06820 (WP_061211666.1, 160 aa)
- RibC, Riboflavin synthase (COG0307; EC 2.5.1.9): DAD186_RS06830 (WP_016664929.1, 216 aa)
- RibF1, FAD synthase (COG0196; EC 2.7.7.2): DAD186_RS08115 (WP_065248809.1, 332 aa)
Not found in this genome: gch3 (COG2429), RibCA (COG1731), RifK (COG1339), RibL (COG0615)

Pathway or system: Riboflavin/FAD biosynthesis.
